Organism: Emticicia oligotrophica DSM 17448, genome GCF_000263195.1 (Bacteroidota); 2 of 37 orthologous groups of one pathway present.

- MltE, Lytic murein transglycosylase or regulatory protein (may contain LysM/invasin domain), includes type III secretion system proteins IagB/IpgF/YsaH (COG0741): EMTOL_RS15415 (WP_015030235.1, 516 aa)
- YopM, Type III secretion system effector YopM, contains leucine-rich repeats (COG4886): EMTOL_RS09645 (WP_015029094.1, 713 aa), EMTOL_RS15255 (WP_015030210.1, 289 aa), EMTOL_RS18975 (WP_015030947.1, 502 aa), EMTOL_RS21735 (WP_015028832.1, 403 aa), EMTOL_RS21945 (WP_015030667.1, 479 aa)
Not found in this genome: FlgN (COG3418), LcrH (COG6021), LcrQ (COG6030), SctA (COG6009), SctB (COG6010), SctD (COG6011), SctE (COG5613), SctF (COG6012), SctG (COG3126), SctI (COG6013), SctJ (COG4669), SctK (COG6014), SctL (COG1317), SctN (COG1157), SctO (COG6015), SctP (COG6016), SctQ (COG1886), SctR (COG4790), SctS (COG4794), SctT (COG4791), SctU (COG4792), SctV (COG4789), SctW (COG6017), SycN (COG6023), TyeA (COG6024), YlqH (COG2257), YopE (COG6025), YopH (COG5599), YopP (COG6026), YopR (COG6028), YopT (COG6029), YscB (COG6020), YscE (COG6019), YscG (COG6018), YscX (COG6022)

Pathway or system: Type III secretion system.
